Nucleotide metabolism > deoxynucleotides > salvage pathway > thymidylate kinase
Trochodendron aralioides, MapMan bin assignment (PLAZA 5.0)

Identifier: 6.3.2.3
Parent bin: Nucleotide metabolism > deoxynucleotides > salvage pathway

Genes assigned to this bin (2):
- TAR374G1609
- TAR622G0600
